Carbohydrate-active enzymes of one genome, by CAZy family (locus or protein name [GenBank protein]).
Glycoside Hydrolases (GH) in 25 proteins; GlycosylTransferases (GT) in 47 proteins; Polysaccharide Lyases (PL) in 4 proteins; Carbohydrate Esterases (CE) in 2 proteins; Carbohydrate-Binding Modules (CBM) in 5 proteins

GH3 (3): SD196_18745 (NagZ) [XOT20972.1]; SD196_19560 (BglX) [XOT25405.1]; SD196_21800 [XOT21545.1]
GH15 (1): SD196_16930 [XOT20626.1]
GH17 (1): SD196_08190 [XOT24169.1]
GH19 (2): SD196_02790 [XOT23163.1]; SD196_16775 [XOT20597.1]
GH23 (5): SD196_18825 [XOT20988.1]; SD196_21120 (MltF) [XOT21419.1]; SD196_18305 [XOT20890.1]; SD196_14820 [XOT20220.1]; SD196_15390 [XOT20330.1]
GH23+CBM50+CBM50+CBM50 (1): SD196_10965 [XOT24686.1]
GH39 (1): SD196_25995 [XOT22325.1]
GH50 (1): SD196_07045 [XOT23959.1]
GH73 (1): SD196_08790 (FlgJ) [XOT24281.1]
GH102 (1): SD196_11205 [XOT24732.1]
GH103 (4): SD196_03575 [XOT23304.1]; SD196_09635 [XOT25338.1]; SD196_05270 (MltB) [XOT23618.1]; SD196_03520 (MltB) [XOT25287.1]
GH104 (1): SD196_06185 [XOT23796.1]
GH186 (1): SD196_25070 [XOT25450.1]
GHnc (1): SD196_01255 [XOT22869.1]
GT1 (2): SD196_14460 [XOT20151.1]; SD196_14490 [XOT20157.1]
GT2 (11): SD196_00970 [XOT22818.1]; SD196_21740 (Alg8) [XOT25422.1]; SD196_25065 (MdoH) [XOT22154.1]; SD196_04855 (ArnC) [XOT23539.1]; SD196_26005 [XOT22327.1]; SD196_04720 [XOT23514.1]; SD196_25415 [XOT22216.1]; SD196_26020 [XOT22330.1]; SD196_24670 [XOT22075.1]; SD196_25445 [XOT22221.1]; SD196_15905 [XOT20431.1]
GT2+GH17 (1): SD196_20630 [XOT21324.1]
GT4 (15): SD196_00460 [XOT25473.1]; SD196_00465 [XOT22721.1]; SD196_04730 [XOT23516.1]; SD196_08370 [XOT24205.1]; SD196_04725 (fragment) [XOT23515.1]; SD196_22080 [XOT21596.1]; SD196_00400 [XOT22709.1]; SD196_24730 [XOT22087.1]; SD196_00405 [XOT22710.1]; SD196_25990 [XOT22324.1]; SD196_24700 [XOT22081.1]; SD196_26000 [XOT22326.1]; SD196_04745 [XOT23519.1]; SD196_00470 [XOT22722.1]; SD196_20675 [XOT21333.1]
GT9 (2): SD196_24740 (WaaF) [XOT22089.1]; SD196_24735 (WaaC) [XOT22088.1]
GT19 (1): SD196_20510 (LpxB) [XOT21300.1]
GT20 (1): SD196_16925 (OtsA) [XOT20625.1]
GT28 (1): SD196_05435 (MurG) [XOT23648.1]
GT30 (1): SD196_24600 (WaaA) [XOT22061.1]
GT51 (3): SD196_24895 [XOT22120.1]; SD196_01815 (MtgA) [XOT22975.1]; SD196_23070 (MrcB) [XOT21775.1]
GT73 (1): SD196_24680 [XOT22077.1]
GT83 (2): SD196_18520 [XOT20930.1]; SD196_04840 (ArnT) [XOT23536.1]
GT104 (1): SD196_18235 (EarP) [XOT20877.1]
GT119 (2): SD196_03515 (RodA) [XOT25286.1]; SD196_05430 (FtsW) [XOT23647.1]
GTnc (3): SD196_25455 [XOT22223.1]; SD196_24675 [XOT22076.1]; SD196_25430 [XOT22218.1]
PL5 (1): SD196_21770 [XOT25424.1]
PL7 (3): SD196_09630 [XOT24441.1]; SD196_14430 [XOT20145.1]; SD196_10825 [XOT24662.1]
CE4 (1): SD196_17915 (PuuE) [XOT20818.1]
CE11 (1): SD196_05465 (LpxC) [XOT23654.1]
CBM50 (4): SD196_24415 (AmiB) [XOT22024.1]; SD196_01680 (LysM) [XOT22948.1]; SD196_20410 [XOT25412.1]; SD196_00150 [XOT22661.1]

This is Pseudomonas sp. W03.